A KEGG organism pathway
Organism: Polynucleobacter paludilacus (Prokaryotes > Bacteria > Betaproteobacteria > Polynucleobacter)
Genes are placed on KEGG's reference pathway by orthology. The organism may not use every step.

[Reactions]
  3-Cyano-L-alanine => gamma-Glutamyl-beta-cyanoalanine. 3-Cyano-L-alanine + L-Glutamate <=> gamma-Glutamyl-beta-cyanoalanine + H2O (R03970, EC 2.3.2.2). Catalysed by gamma-glutamyltranspeptidase / glutathione hydrolase: AOC06_07630.
  3-Aminopropiononitrile => gamma-Glutamyl-beta-aminopropiononitrile. 3-Aminopropiononitrile + L-Glutamate <=> gamma-Glutamyl-beta-aminopropiononitrile + H2O (R03971, EC 2.3.2.2). Catalysed by gamma-glutamyltranspeptidase / glutathione hydrolase: AOC06_07630.
  Glycine <=> L-Serine. 5,10-Methylenetetrahydrofolate + Glycine + H2O <=> Tetrahydrofolate + L-Serine (R00945, EC 2.1.2.1). Catalysed by glycine hydroxymethyltransferase: AOC06_01455.

This pathway is Cyanoamino acid metabolism - Polynucleobacter paludilacus.
KEGG pathway ppal00460
Class: Metabolism > Metabolism of other amino acids
